Tryptophan metabolism - Phytohabitans flavus
KEGG pathway pfla00380
Organism: Phytohabitans flavus (Prokaryotes > Bacteria > Actinomycetota > Phytohabitans)
Projected from a reference pathway through KEGG orthologs, so not all of it need apply to this organism.
Class: Metabolism > Amino acid metabolism

Tryptophan metabolism, tryptophan => kynurenine => 2-aminomuconate (module M00038, partly present):
Step 1: L-Tryptophan => L-Formylkynurenine. L-Tryptophan + Oxygen <=> L-Formylkynurenine (R00678, EC 1.13.11.11). Catalysed by tryptophan 2,3-dioxygenase: kynA (Pflav_027590).
Step 2: L-Formylkynurenine => L-Kynurenine. Reaction R01959. No gene is listed for this step.
Step 3: L-Kynurenine => 3-Hydroxy-L-kynurenine. L-Kynurenine + Oxygen + NADPH + H+ <=> 3-Hydroxy-L-kynurenine + NADP+ + H2O (R01960, EC 1.14.13.9). Catalysed by kynurenine 3-monooxygenase: kmo (Pflav_027570).
Step 4: 3-Hydroxy-L-kynurenine => 3-Hydroxyanthranilate. 3-Hydroxy-L-kynurenine + H2O <=> 3-Hydroxyanthranilate + L-Alanine (R02668, EC 3.7.1.3). Catalysed by kynureninase: kynU (Pflav_027580), Pflav_083860.
Step 5: 3-Hydroxyanthranilate => 2-Amino-3-carboxymuconate semialdehyde. 3-Hydroxyanthranilate + Oxygen <=> 2-Amino-3-carboxymuconate semialdehyde (R02665, EC 1.13.11.6). Catalysed by 3-hydroxyanthranilate 3,4-dioxygenase: nbaC (Pflav_027500).
Step 6: 2-Amino-3-carboxymuconate semialdehyde => 2-Aminomuconate semialdehyde. 2-Amino-3-carboxymuconate semialdehyde <=> 2-Aminomuconate semialdehyde + CO2 (R04323, EC 4.1.1.45). Catalysed by aminocarboxymuconate-semialdehyde decarboxylase: Pflav_004170, Pflav_027490.
Step 7: 2-Aminomuconate semialdehyde => 2-Aminomuconate. 2-Aminomuconate semialdehyde + NAD+ + H2O <=> 2-Aminomuconate + H+ + NADH (R03889, EC 1.2.1.32). Catalysed by aminomuconate-semialdehyde/2-hydroxymuconate-6-semialdehyde dehydrogenase: Pflav_027560.

Further reactions:
* 3-Hydroxyanthranilate => Cinnavalininate. 2 3-Hydroxyanthranilate + 4 Oxygen <=> Cinnavalininate + 2 Superoxide + 2 Hydrogen peroxide + 2 H+ (R02670, EC 1.11.1.6). Catalysed by catalase: katE (Pflav_044290).
* Indole-3-acetaldehyde => Indole-3-acetate. Indole-3-acetaldehyde + NAD+ + H2O <=> Indole-3-acetate + NADH + H+ (R02678, EC 1.2.1.3). Catalysed by aldehyde dehydrogenase (NAD+): Pflav_012210, Pflav_043120, Pflav_063970, Pflav_063980.
* (Indol-3-yl)acetamide => Indole-3-acetate. (Indol-3-yl)acetamide + H2O <=> Indole-3-acetate + Ammonia (R03096, EC 3.5.1.4). Catalysed by amidase: Pflav_051940, Pflav_062410, Pflav_016320, Pflav_023940, Pflav_045050, Pflav_045060, Pflav_046320, Pflav_046330, Pflav_083870.
* L-Formylkynurenine => Formylanthranilate. L-Formylkynurenine + H2O <=> Formylanthranilate + L-Alanine (R03936, EC 3.7.1.3). Catalysed by kynureninase: kynU, Pflav_083860.
* L-Kynurenine => Anthranilate. L-Kynurenine + H2O <=> Anthranilate + L-Alanine (R00987, EC 3.7.1.3). Catalysed by kynureninase: kynU, Pflav_083860.
* 3-Hydroxykynurenamine => 4,8-Dihydroxyquinoline. 3-Hydroxykynurenamine + Oxygen <=> 4,8-Dihydroxyquinoline + Ammonia + Hydrogen peroxide (R04907, EC 1.4.3.4). Catalysed by monoamine oxidase: Pflav_051690, Pflav_010590, yobN (Pflav_021900).
* 2-Oxoadipate => Glutaryl-CoA. 2-Oxoadipate + CoA + NAD+ <=> Glutaryl-CoA + CO2 + NADH + H+ (R01933, EC 1.2.1.-). Catalysed by dihydrolipoyl dehydrogenase: pdhD_2 (Pflav_053760), pdhD_1 (Pflav_036690).
* Glutaryl-CoA => Crotonoyl-CoA. Glutaryl-CoA + Electron-transferring flavoprotein <=> Crotonoyl-CoA + Reduced electron-transferring flavoprotein + CO2 (R02488, EC 1.3.8.6). Catalysed by glutaryl-CoA dehydrogenase: Pflav_075620.
* Crotonoyl-CoA => (S)-3-Hydroxybutanoyl-CoA. (S)-3-Hydroxybutanoyl-CoA <=> Crotonoyl-CoA + H2O (R03026, EC 4.2.1.17). Catalysed by enoyl-CoA hydratase: paaG_4 (Pflav_084620).
* Acetoacetyl-CoA => Acetyl-CoA. 2 Acetyl-CoA <=> CoA + Acetoacetyl-CoA (R00238, EC 2.3.1.9). Catalysed by acetyl-CoA C-acetyltransferase: Pflav_071500, Pflav_079720, Pflav_084350, Pflav_079710.
* 2-Aminomuconate => gamma-Oxalocrotonate. 2-Aminomuconate + H2O <=> gamma-Oxalocrotonate + Ammonia (R03887, EC 3.5.99.5). Catalysed by 2-aminomuconate deaminase: Pflav_027510.
* 5-Hydroxykynurenamine => 4,6-Dihydroxyquinoline. 5-Hydroxykynurenamine + H2O + Oxygen <=> 4,6-Dihydroxyquinoline + Ammonia + Hydrogen peroxide + H2O (R04908, EC 1.4.3.4). Catalysed by monoamine oxidase: Pflav_051690, Pflav_010590, yobN.
* Serotonin => 5-Hydroxyindoleacetaldehyde. Serotonin + H2O + Oxygen <=> 5-Hydroxyindoleacetaldehyde + Ammonia + Hydrogen peroxide (R02908, EC 1.4.3.4). Catalysed by monoamine oxidase: Pflav_051690, Pflav_010590, yobN.
* 5-Hydroxyindoleacetaldehyde => 5-Hydroxyindoleacetate. 5-Hydroxyindoleacetaldehyde + NAD+ + H2O <=> 5-Hydroxyindoleacetate + H+ + NADH (R04903, EC 1.2.1.3). Catalysed by aldehyde dehydrogenase (NAD+): Pflav_012210, Pflav_043120, Pflav_063970, Pflav_063980.
* Tryptamine => Indole-3-acetaldehyde. Tryptamine + H2O + Oxygen <=> Indole-3-acetaldehyde + Ammonia + Hydrogen peroxide (R02173, EC 1.4.3.4). Catalysed by monoamine oxidase: Pflav_051690, Pflav_010590, yobN.
